# Protein modification > phosphorylation > protein kinase (NAK)

Organism: Populus trichocarpa
Source: MapMan bin assignment (PLAZA 5.0)

Genes assigned to this bin (3):
- LOC18094975 (uncharacterized LOC18094975)
- LOC18105717 (uncharacterized LOC18105717)
- LOC7490077 (uncharacterized LOC7490077)

Identifier: 18.4.13
Parent bin: Protein modification > phosphorylation
